Chromatin organisation > chromatin structure
Solanum lycopersicum, MapMan bin assignment (PLAZA 5.0)

Identifier: 12.1
Parent bin: Chromatin organisation
Child terms with annotated genes: Chromatin organisation > chromatin structure > DNA wrapping (72); Chromatin organisation > chromatin structure > DNA bridging (4); Chromatin organisation > chromatin structure > DNA bending (7); Chromatin organisation > chromatin structure > structure modulation (4)

Chromatin organisation > chromatin structure > DNA wrapping (72):
LOC101252186 LOC101265669 Solyc02g077480.1 LOC101253792 Solyc09g007590.1 LOC101248985 LOC101267024 LOC101256806 Solyc06g075930.1 Solyc05g025980.3 LOC101263314 Solyc01g086820.4 LOC101260728 Solyc10g008910.1 LOC104648016 LOC101264987 LOC138337027 Solyc11g028120.1 Solyc06g074790.2 Solyc04g011390.1 LOC101254197 Solyc04g074580.1 Solyc06g075830.2 Solyc06g005420.1 LOC101262690
Solyc01g073970.3 LOC104648545 Solyc11g027890.3 Solyc01g074000.3 LOC101247665 Solyc05g018486.1 Solyc05g051500.4 LOC101264401 LOC101245793 Solyc06g005430.1 Solyc11g010230.2 Solyc05g014830.3 LOC101264975 Solyc05g150134.1 H2B-3 LOC101244346 LOC101260571 LOC101255365 LOC138339555 Solyc06g084090.4 LOC101244086 Solyc05g014940.3 Solyc06g075850.1 Solyc10g044580.1 LOC101268740
Solyc11g072840.1 HTA6 LOC101259842 Solyc05g014860.3 Solyc05g014820.1 Solyc05g054610.1 Solyc05g014810.1 LOC101268556 Solyc09g007610.3 Solyc10g044980.3 LOC101245134 Solyc06g075960.1 Solyc05g014880.3 LOC101267931 Solyc05g014840.2 Solyc05g150113.1 Solyc11g072860.2 Solyc03g071620.2 Solyc06g072240.1 Solyc11g073250.2 Solyc05g014870.3 H2B-2

Chromatin organisation > chromatin structure > DNA bridging (4):
- LOC101248710 (histone H1-like)
- Solyc02g084240.3
- LOC101245495 (histone H1-like)
- H1 (histone H1)

Chromatin organisation > chromatin structure > DNA bending (7):
LOC101247008, LOC101251156, LOC101262334, LOC101257131, LOC101249807, LOC101265586, LOC101247954

Chromatin organisation > chromatin structure > structure modulation (4):
LOC101250613, LOC101254244, LOC101249339, LOC101264938
